5-phospho-alpha-D-ribose 1-diphosphate biosynthesis in Penelope pileata

Class: Metabolic intermediate biosynthesis. Proteins placed by automatic annotation (unreviewed entries).

Sub-pathway: 5-phospho-alpha-D-ribose 1-diphosphate from D-ribose 5-phosphate (route I)
Step 1 of 1: ribose-phosphate diphosphokinase (EC 2.7.6.1). Genes: Prps2 (PENPIL_R03528, A0A851NTY3)
  D-ribose 5-phosphate + ATP = 5-phospho-alpha-D-ribose 1-diphosphate + AMP + H(+) [RHEA:15609]
